Fatty acid reduction for biolumincescence in Aequorivita ciconiae

Class: Lipid metabolism. Proteins placed by automatic annotation (unreviewed entries).

Member: long-chain-fatty-acyl-CoA reductase (EC 1.2.1.50). Genes: EI546_01170 (A0A410FZL3)
  a long-chain fatty aldehyde + NADP(+) + CoA = a long-chain fatty acyl-CoA + NADPH + H(+) [RHEA:15437]
